Transport in Sulfurimonas autotrophica DSM 16294
Subsystem of EMBL GEMs Sulfurimonas autotrophica DSM 16294, a genome-scale metabolic model of Sulfurimonas autotrophica DSM 16294. It holds 42 reactions and 21 genes.
The model file names no subsystems; reactions are grouped by the subsystem or pathway that their identifiers have in BiGG, VMH, KEGG or MetaCyc, so a group may be only a fragment of its pathway.

1. 5 Methylthio D ribose transport inout via proton symport (5MTRt2)
   5-Methylthio-D-ribose [extracellular space] + H+ [extracellular space] <=> 5-Methylthio-D-ribose [cytosol] + H+ [cytosol]

2. L aspartate reversible transport via proton symport (ASPt2r)
   L-Aspartate [extracellular space] + H+ [extracellular space] <=> L-Aspartate [cytosol] + H+ [cytosol]
   Genes: WP_013325921.1

3. Calcium efflux  via ABC system (CA2abc1), EC 3.6.3, 3.6.3.8
   ATP [cytosol] + Calcium [cytosol] + H2O [cytosol] => ADP [cytosol] + H+ [cytosol] + Phosphate [cytosol] + Calcium [extracellular space]
   Genes: WP_013326172.1

4. Cadminum transport out via antiport (CD2t4)
   Cadmium [cytosol] + H+ [extracellular space] + Potassium [extracellular space] => H+ [cytosol] + Potassium [cytosol] + Cadmium [extracellular space]
   Genes: WP_013326314.1

5. Citrate transport via acetate antiport (CITACt)
   Acetate [cytosol] + Citrate [extracellular space] => Citrate [cytosol] + Acetate [extracellular space]

6. Citrate transport in via Mn complex (CITt11)
   Citrate [extracellular space] + H+ [extracellular space] + Mn2+ [extracellular space] => Citrate [cytosol] + H+ [cytosol] + Mn2+ [cytosol]

7. Citrate transport in via Ni complex (CITt12)
   Citrate [extracellular space] + H+ [extracellular space] + Nickel [extracellular space] => Citrate [cytosol] + H+ [cytosol] + Nickel [cytosol]

8. Citrate transport in via Co complex (CITt13)
   Citrate [extracellular space] + Co2+ [extracellular space] + H+ [extracellular space] => Citrate [cytosol] + Co2+ [cytosol] + H+ [cytosol]

9. Copper export via ATPase (Cut1), EC 3.6.3.4
   ATP [cytosol] + Cu2+ [cytosol] + H2O [cytosol] => ADP [cytosol] + H+ [cytosol] + Phosphate [cytosol] + Cu2+ [extracellular space]
   Genes: WP_013327372.1 or WP_013327859.1

10. Cys Gly transport in via symport (CYSGLYt2ir)
   Cys-Gly [extracellular space] + H+ [extracellular space] => Cys-Gly [cytosol] + H+ [cytosol]

11. D-alanine transport via proton symport (DALAt2r)
   D-Alanine [extracellular space] + H+ [extracellular space] <=> D-Alanine [cytosol] + H+ [cytosol]

12. Dodecanoate transport via proton symport (DDCAt2pp)
   Dodecanoate (n-C12:0) [periplasm] + H+ [periplasm] => Dodecanoate (n-C12:0) [cytosol] + H+ [cytosol]

13. Iron (II) transport via ABC system (FE2abc)
   ATP [cytosol] + H2O [cytosol] + Fe2+ [extracellular space] => ADP [cytosol] + Fe2+ [cytosol] + H+ [cytosol] + Phosphate [cytosol]
   Genes: WP_013326310.1 or WP_013326330.1

14. Iron  III  dicitrate transport via ABC system (FEDCabc)
   ATP [cytosol] + H2O [cytosol] + 2 Citrate [extracellular space] + Fe3+ [extracellular space] => ADP [cytosol] + 2 Citrate [cytosol] + Fe3+ [cytosol] + H+ [cytosol] + Phosphate [cytosol]
   Genes: WP_013325899.1 or (WP_013325896.1 and WP_013325897.1)

15. Galactitol transport via PEP:Pyr PTS (GALTpts)
   Phosphoenolpyruvate [cytosol] + Galactitol [extracellular space] => Galactitol 1-phosphate [cytosol] + Pyruvate [cytosol]

16. D-glucuronate transport via proton symport, reversible (GLCURt2r)
   D-Glucuronate [extracellular space] + H+ [extracellular space] <=> D-Glucuronate [cytosol] + H+ [cytosol]

17. L glutamate transport via proton symport  reversible (GLUt2r)
   L-Glutamate [extracellular space] + H+ [extracellular space] <=> L-Glutamate [cytosol] + H+ [cytosol]
   Genes: WP_013325921.1

18. Na+/glutamate symport (GLUt4)
   L-Glutamate [extracellular space] + Sodium [extracellular space] => L-Glutamate [cytosol] + Sodium [cytosol]
   Genes: WP_013325921.1

19. H2CO3TP
   Carbonic acid [extracellular space] <=> Carbonic acid [cytosol]

20. Hexadecanoate transport via proton symport (HDCAt2pp)
   H+ [periplasm] + Hexadecanoate (n-C16:0) [periplasm] => H+ [cytosol] + Hexadecanoate (n-C16:0) [cytosol]
   Genes: WP_013327573.1

21. Ydroxyphenylacetate transport in via proton symporter (HPACt2r)
   H+ [extracellular space] + 4-Hydroxyphenylacetate [extracellular space] <=> H+ [cytosol] + 4-Hydroxyphenylacetate [cytosol]

22. Indoleacetaldehyde transport  extracellular (ID3ACALDt)
   Indole 3 acetaldehyde [cytosol] <=> Indole 3 acetaldehyde [extracellular space]

23. L-leucine transport in via sodium symport (LEUt4rpp)
   L-Leucine [periplasm] + Sodium [periplasm] <=> L-Leucine [cytosol] + Sodium [cytosol]

24. Malate HNa lactate antiporter (MALt10)
   L-Lactate [cytosol] + Sodium [cytosol] + 2 H+ [extracellular space] + L-Malate [extracellular space] => 2 H+ [cytosol] + L-Malate [cytosol] + L-Lactate [extracellular space] + Sodium [extracellular space]
   Genes: WP_083778319.1

25. MAN1P transport inout via proton symport (MAN1Pt6)
   H+ [extracellular space] + D-Mannose 1-phosphate [extracellular space] <=> H+ [cytosol] + D-Mannose 1-phosphate [cytosol]

26. Magnesium transport in/out via permease (no H+) (MGt5)
   Magnesium [extracellular space] => Magnesium [cytosol]
   Genes: WP_013325917.1

27. Ammonia ireversible transport (periplasm) (NH4tpp_1)
   H+ [periplasm] + Ammonium [periplasm] => H+ [cytosol] + Ammonium [cytosol]
   Genes: WP_013326476.1

28. Nitrate transport in via proton symport (NO3t2)
   H+ [extracellular space] + Nitrate [extracellular space] => H+ [cytosol] + Nitrate [cytosol]
   Genes: WP_013326532.1

29. O-antigen unit (O5) translocase (OAO5t3pp)
   H+ [periplasm] + Undecaprenyl diphosphate galactose-rhamnose-mannose-abequose-acetyl [cytosol] => H+ [cytosol] + Undecaprenyl diphosphate galactose-rhamnose-mannose-abequose-acetyl [periplasm]

30. O-antigen unit (O5) translocase (OAO5t3ex)
   Undecaprenyl diphosphate galactose-rhamnose-mannose-abequose-acetyl [periplasm] => Undecaprenyl diphosphate galactose-rhamnose-mannose-abequose-acetyl [extracellular space]

31. Octadecenoate transport via proton symport (OCDCEAt2pp)
   H+ [periplasm] + Octadecenoate (n-C18:1) [periplasm] => H+ [cytosol] + Octadecenoate (n-C18:1) [cytosol]

32. Phosphate transport via ABC system (PIabc), EC 3.6.3.27
   ATP [cytosol] + H2O [cytosol] + Phosphate [extracellular space] => ADP [cytosol] + H+ [cytosol] + 2 Phosphate [cytosol]
   Genes: WP_013327666.1 or (WP_013327663.1 and WP_013327664.1 and WP_013327665.1 and WP_013327666.1)

33. Phosphate transport in/out via three Na+ symporter (PIt7)
   3 Sodium [extracellular space] + Phosphate [extracellular space] => 3 Sodium [cytosol] + Phosphate [cytosol]
   Genes: WP_013326478.1

34. D O Phosphoserine transport inout via proton symport (PSER_Dt6)
   H+ [extracellular space] + D-O-Phosphoserine [extracellular space] <=> H+ [cytosol] + D-O-Phosphoserine [cytosol]

35. Raffinose transport in via proton symport (RAFFINt2)
   H+ [extracellular space] + Raffinose [extracellular space] => H+ [cytosol] + Raffinose [cytosol]

36. Sulfate transport in via proton symport (SO4t2)
   H+ [extracellular space] + Sulfate [extracellular space] => H+ [cytosol] + Sulfate [cytosol]
   Genes: WP_013327263.1

37. Sulfur diffusion (St)
   Sulfur [extracellular space] <=> Sulfur [cytosol]
   Genes: none (spontaneous)

38. Sucrose transport via PEP:Pyr PTS (SUCpts)
   Phosphoenolpyruvate [cytosol] + Sucrose [extracellular space] => Pyruvate [cytosol] + Sucrose 6-phosphate [cytosol]

39. Thymine transport inout via proton symport (THMt6)
   H+ [extracellular space] + Thymine [extracellular space] <=> H+ [cytosol] + Thymine [cytosol]

40. D-xylose transport in via proton symport (XYLt2)
   H+ [extracellular space] + D-Xylose [extracellular space] => H+ [cytosol] + D-Xylose [cytosol]

41. Citrate transport in via Zn complex (CITt15)
   Citrate [extracellular space] + H+ [extracellular space] + Zinc [extracellular space] => Citrate [cytosol] + H+ [cytosol] + Zinc [cytosol]

42. Zinc transport out via antiport (ZN2t4)
   Zinc [cytosol] + H+ [extracellular space] + Potassium [extracellular space] => H+ [cytosol] + Potassium [cytosol] + Zinc [extracellular space]
   Genes: WP_013326314.1